FAD biosynthesis in Pseudomonas fildesensis

Class: Cofactor biosynthesis. Proteins placed by automatic annotation (unreviewed entries).

Sub-pathway: FAD from FMN
Step 1 of 1: FAD synthase (EC 2.7.7.2); riboflavin kinase (EC 2.7.1.26). Genes: ACR52_11755 (A0A0J8FYN2)
  FMN + ATP + H(+) = FAD + diphosphate [RHEA:17237]
  riboflavin + ATP = FMN + ADP + H(+) [RHEA:14357]
